Pyrimidine biosynthesis in Moorella thermoacetica DSM 2955

Genome GCF_001267435.1 (Clostridia); 9 of 10 orthologous groups present.

- PyrB, Asparta (COG0540; Hte carbamoyltransferase, catalytic subunit): MOTHA_RS04530 (WP_011392398.1, 307 aa)
- AllB, Dihydroorotase (COG0044; EC 3.5.2.3): MOTHA_RS04535 (WP_011392399.1, 431 aa), MOTHA_RS10320 (WP_011393493.1, 454 aa)
  (S)-dihydroorotate + H2O = N-carbamoyl-L-aspartate + H(+)
- PyrD, Dihydroorotate dehydrogenase (COG0167; EC 1.3.5.2): MOTHA_RS10060 (WP_011393447.1, 1016 aa), MOTHA_RS10990 (WP_011393617.1, 352 aa)
  (S)-dihydroorotate + a quinone = orotate + a quinol
- PyrE, Orotate phosphoribosyltransferase (COG0461; EC 2.4.2.10): MOTHA_RS10985 (WP_011393616.1, 193 aa)
  orotidine 5'-phosphate + diphosphate = orotate + 5-phospho-alpha-D-ribose 1-diphosphate
- PyrF, Orotidine-5'-phosphate decarboxylase (COG0284; EC 4.1.1.23): MOTHA_RS04550 (WP_176553522.1, 240 aa)
  orotidine 5'-phosphate + H(+) = UMP + CO2
- Adk, Adenylate kinase (COG0563; EC 2.7.4.3): MOTHA_RS12600 (WP_011393916.1, 217 aa)
  AMP + ATP = 2 ADP
- PyrH, Uridylate kinase (COG0528; EC 2.7.4.22): MOTHA_RS05300 (WP_011392548.1, 240 aa)
  UMP + ATP = UDP + ADP
- Ndk, Nucleoside diphosphate kinase (COG0105; EC 2.7.4.6): MOTHA_RS00560 (WP_011391654.1, 139 aa)
  (1) a ribonucleoside 5'-diphosphate + ATP = a ribonucleoside 5'-triphosphate + ADP. (2) a 2'-deoxyribonucleoside 5'-diphosphate + ATP = a 2'-deoxyribonucleoside 5'-triphosphate + ADP
- PyrG, CTP synthase (UTP-ammonia lyase) (COG0504; EC 6.3.4.2): MOTHA_RS12445 (WP_011393886.1, 537 aa)
  UTP + L-glutamine + ATP + H2O = CTP + L-glutamate + ADP + phosphate + 2 H(+)
Not found in this genome: PyrC (COG0418)
